Thiamine diphosphate biosynthesis in Variovorax guangxiensis

Class: Cofactor biosynthesis. Proteins placed by automatic annotation (unreviewed entries).

Sub-pathway: thiamine diphosphate from thiamine phosphate
Step 1 of 1: thiamine-phosphate kinase (EC 2.7.4.16). Genes: thiL (EAH82_12800, A0A502DTL0), thiL (GGD71_003798, A0A840FKF3)
  thiamine phosphate + ATP = thiamine diphosphate + ADP [RHEA:15913]

Not placed at a step:
Member: phosphomethylpyrimidine synthase (EC 4.1.99.17). Genes: thiC (GGD71_004622, A0A840FMP6)
  5-amino-1-(5-phospho-beta-D-ribosyl)imidazole + S-adenosyl-L-methionine = 4-amino-2-methyl-5-(phosphooxymethyl)pyrimidine + CO + 5'-deoxyadenosine + formate + L-methionine + 3 H(+) [RHEA:24840]
Member: thiazole synthase (EC 2.8.1.10). Genes: thiG (EAH82_01910, A0A502DXQ9), thiG (GGD71_002724, A0A840FNL4)
  [ThiS sulfur-carrier protein]-C-terminal-Gly-aminoethanethioate + 2-iminoacetate + 1-deoxy-D-xylulose 5-phosphate = [ThiS sulfur-carrier protein]-C-terminal Gly-Gly + 2-[(2R,5Z)-2-carboxy-4-methylthiazol-5(2H)-ylidene]ethyl phosphate + 2 H2O + H(+) [RHEA:26297]
Other members. Genes: GGD71_004465 (A0A3S0XHI7), EAH82_17420 (A0A502DII0), thiD (EAH82_01925, A0A502DY80), GGD71_002721 (A0A840FXR7)
